A KEGG organism pathway
Organism: Campylobacter sputorum (Prokaryotes > Bacteria > Campylobacterota > Campylobacter)
The steps and any description are KEGG's general ones. This genome's genes are matched to them by orthology.

Reaction sequence 1:
Step 1: D-Fructose 6-phosphate + D-Glyceraldehyde 3-phosphate <=> D-Erythrose 4-phosphate + D-Xylulose 5-phosphate (R01067, EC 2.2.1.1). Catalysed by transketolase: tkt (CSF_1757).
Step 2: D-Erythrose 4-phosphate + D-Fructose 6-phosphate <=> Sedoheptulose 7-phosphate + D-Glyceraldehyde 3-phosphate. Sedoheptulose 7-phosphate + D-Glyceraldehyde 3-phosphate <=> D-Erythrose 4-phosphate + D-Fructose 6-phosphate (R08575, EC 2.2.1.2). Catalysed by transaldolase: tal (CSF_1474).
Step 3: Sedoheptulose 7-phosphate + D-Glyceraldehyde 3-phosphate <=> D-Ribose 5-phosphate + D-Xylulose 5-phosphate (R01641, EC 2.2.1.1). Catalysed by transketolase: tkt.
Step 4: D-Xylulose 5-phosphate <=> D-Ribulose 5-phosphate. D-Ribulose 5-phosphate <=> D-Xylulose 5-phosphate (R01529, EC 5.1.3.1). Catalysed by ribulose-phosphate 3-epimerase: rpe (CSF_1186).
Step 5: D-Ribulose 5-phosphate <=> D-Ribose 5-phosphate. D-Ribose 5-phosphate <=> D-Ribulose 5-phosphate (R01056, EC 5.3.1.6). Catalysed by ribose 5-phosphate isomerase B: rpiB (CSF_0692).

Reaction sequence 2 (genes listed for only part of it):
Step 1: beta-D-Glucose 6-phosphate => D-Glucono-1,5-lactone 6-phosphate. Reaction R02736 or R10907. No gene is listed for this step.
Step 2: D-Glucono-1,5-lactone 6-phosphate => 6-Phospho-D-gluconate. Reaction R02035. No gene is listed for this step.
Step 3: 6-Phospho-D-gluconate => D-Ribulose 5-phosphate. Reaction R01528 or R10221. No gene is listed for this step.
Step 4: D-Ribulose 5-phosphate <=> D-Xylulose 5-phosphate. Reaction R01529 (rpe), as in step 4 of reaction sequence 1.
Step 5: From the product of step 3: D-Ribulose 5-phosphate <=> D-Ribose 5-phosphate. Reaction R01056 (rpiB), as in step 5 of reaction sequence 1.
Step 6: D-Ribose 5-phosphate + D-Xylulose 5-phosphate <=> Sedoheptulose 7-phosphate + D-Glyceraldehyde 3-phosphate. Reaction R01641 (tkt), as in step 3 of reaction sequence 1.
Step 7: Sedoheptulose 7-phosphate + D-Glyceraldehyde 3-phosphate <=> D-Erythrose 4-phosphate + D-Fructose 6-phosphate. Reaction R08575 (tal), as in step 2 of reaction sequence 1.
Step 8: D-Erythrose 4-phosphate + D-Xylulose 5-phosphate <=> D-Fructose 6-phosphate + D-Glyceraldehyde 3-phosphate. Reaction R01067 (tkt), as in step 1 of reaction sequence 1.
Step 9: D-Fructose 6-phosphate <=> alpha-D-Glucose 6-phosphate. alpha-D-Glucose 6-phosphate <=> D-Fructose 6-phosphate (R13199, EC 5.3.1.9). Catalysed by glucose-6-phosphate isomerase: pgi (CSF_0627).
Step 10: alpha-D-Glucose 6-phosphate <=> beta-D-Glucose 6-phosphate (R02739, EC 5.3.1.9). Catalysed by glucose-6-phosphate isomerase: pgi.

Further reactions:
* D-Fructose 1,6-bisphosphate <=> D-Glyceraldehyde 3-phosphate. D-Fructose 1,6-bisphosphate <=> Glycerone phosphate + D-Glyceraldehyde 3-phosphate (R01068, EC 4.1.2.13). Catalysed by fructose-bisphosphate aldolase, class II: fbaA (CSF_0701).
* D-Ribose 5-phosphate <=> 5-Phospho-alpha-D-ribose 1-diphosphate. ATP + D-Ribose 5-phosphate <=> AMP + 5-Phospho-alpha-D-ribose 1-diphosphate (R01049, EC 2.7.6.1). Catalysed by ribose-phosphate pyrophosphokinase: prs (CSF_0638).
* D-Fructose 1,6-bisphosphate => D-Fructose 6-phosphate. D-Fructose 1,6-bisphosphate + H2O <=> D-Fructose 6-phosphate + Orthophosphate (R00762, EC 3.1.3.11). Catalysed by fructose-1,6-bisphosphatase I: fbp (CSF_1219).
* alpha-D-Glucose 6-phosphate <=> beta-D-Fructose 6-phosphate (R02740, EC 5.3.1.9). Catalysed by glucose-6-phosphate isomerase: pgi.
* alpha-D-Ribose 1-phosphate <=> D-Ribose 5-phosphate (R01057, EC 5.4.2.2). Catalysed by phosphomannomutase / phosphoglucomutase: CSF_0870.

Compounds on the reference map, across all species:
Pyruvate; D-Glucose; D-Fructose 6-phosphate; D-Ribose 5-phosphate; D-Glyceraldehyde 3-phosphate; 5-Phospho-alpha-D-ribose 1-diphosphate; D-Ribose; 3-Phospho-D-glycerate; D-Glucono-1,5-lactone; D-Ribulose 5-phosphate; 2-Dehydro-3-deoxy-D-gluconate; beta-D-Glucose; D-Xylulose 5-phosphate; D-Gluconic acid; D-Glycerate; D-Erythrose 4-phosphate; 6-Phospho-D-gluconate; D-Fructose 1,6-bisphosphate; D-Glyceraldehyde; alpha-D-Ribose 1-phosphate; 2-Phospho-D-glycerate; alpha-D-Glucose 6-phosphate; 2-Deoxy-D-ribose 1-phosphate; 2-Deoxy-D-ribose 5-phosphate; D-Ribose 1,5-bisphosphate; beta-D-Glucose 6-phosphate; D-Ribulose 1,5-bisphosphate; 6-Phospho-2-dehydro-D-gluconate; D-Glucono-1,5-lactone 6-phosphate; Deoxyribose; Sedoheptulose; 2-Amino-2-deoxy-D-gluconate; 2-Dehydro-3-deoxy-6-phospho-D-gluconate; Sedoheptulose 7-phosphate; D-arabino-Hex-3-ulose 6-phosphate; 2-Keto-D-gluconic acid; D-Glucosaminate-6-phosphate

The pathway described above: Pentose phosphate pathway - Campylobacter sputorum
KEGG pathway cspf00030
Class: Metabolism > Carbohydrate metabolism

The pentose phosphate pathway is a process of glucose turnover that produces NADPH as reducing equivalents and pentoses as essential parts of nucleotides. There are two different phases in the pathway. One is irreversible oxidative phase in which glucose-6P is converted to ribulose-5P by oxidative decarboxylation, and NADPH is generated. The other is reversible non-oxidative phase in which phosphorylated sugars are interconverted to generate xylulose-5P, ribulose-5P, and ribose-5P. Phosphoribosyl pyrophosphate (PRPP) formed from ribose-5P is an activated compound used in the biosynthesis of histidine and purine/pyrimidine nucleotides. This pathway map also shows the Entner-Doudoroff pathway where 6-P-gluconate is dehydrated and then cleaved into pyruvate and glyceraldehyde-3P.

Modules complete in this genome:
* PRPP biosynthesis, ribose-5P => PRPP (M00005)
* Pentose phosphate pathway, non-oxidative phase, fructose-6P => ribose-5P (M00007)

Related pathways:
* Glycolysis / Gluconeogenesis; Pentose and glucuronate interconversions; Galactose metabolism; Purine metabolism; Pyrimidine metabolism; Histidine metabolism; Glyoxylate and dicarboxylate metabolism; Vitamin B6 metabolism
